A KEGG organism pathway
Organism: Trichosurus vulpecula (common brushtail) (Eukaryotes > Animals > Mammals > other Metatheria)
Genes are placed on KEGG's reference pathway by orthology. The organism may not use every step.

Reactions:
- Riboflavin => FMN. ATP + Riboflavin <=> ADP + FMN (R00549, EC 2.7.1.26). Catalysed by riboflavin kinase: RFK (118833696).
- FMN => FAD. ATP + FMN <=> Diphosphate + FAD (R00161, EC 2.7.7.2). Catalysed by FAD synthetase: FLAD1 (118846055).
- FMN => Riboflavin. FMN + H2O <=> Riboflavin + Orthophosphate (R00548, EC 3.1.3.2). Catalysed by tartrate-resistant acid phosphatase type 5: ACP5 (118833504); low molecular weight phosphotyrosine protein phosphatase: 118829019, 118831745, ACP1 (118840948), 118848553, 118848861, 118858078; lysosomal acid phosphatase: ACP2 (118853235).
- Riboflavin => Reduced riboflavin. Reduced riboflavin + NADP+ <=> Riboflavin + NADPH + H+ (R05707, EC 1.5.1.30). Catalysed by biliverdin reductase / flavin reductase: 118836107, BLVRB (118840391).
- FAD => FMN. FAD + H2O <=> AMP + FMN (R00160, EC 3.6.1.9). Catalysed by ectonucleotide pyrophosphatase/phosphodiesterase family member 1/3: ENPP1 (118856588), ENPP3 (118857337).
- FAD => FADH2. FAD + NADPH + H+ <=> FADH2 + NADP+ (R09520, EC 1.5.1.30). Catalysed by biliverdin reductase / flavin reductase: 118836107, BLVRB.

Name of this pathway: Riboflavin metabolism - Trichosurus vulpecula (common brushtail)
KEGG pathway tvp00740
Class: Metabolism > Metabolism of cofactors and vitamins
